Organism: Rothia amarae. Proteins placed by automatic annotation (unreviewed entries).

Sub-pathway: biotin from 7,8-diaminononanoate
Step 2 of 2: biotin synthase (EC 2.8.1.6). Genes: bioB (IDM48_00275, A0A7H2BJU0)
  (4R,5S)-dethiobiotin + (sulfur carrier)-SH + 2 reduced [2Fe-2S]-[ferredoxin] + 2 S-adenosyl-L-methionine = (sulfur carrier)-H + biotin + 2 5'-deoxyadenosine + 2 L-methionine + 2 oxidized [2Fe-2S]-[ferredoxin] [RHEA:22060]

Pathway: biotin biosynthesis (cofactor biosynthesis) in Rothia amarae.
